Organism: Sphingomonas kaistensis. Proteins placed by automatic annotation (unreviewed entries).

Other members. Genes: acpP (GGQ97_002681, A0A7X5Y8Q5)

Pathway: KDO(2)-lipid A biosynthesis (glycolipid biosynthesis) in Sphingomonas kaistensis.
